Pentose and glucuronate interconversions - Fusarium verticillioides
KEGG pathway fvr00040
Organism: Fusarium verticillioides (Eukaryotes > Fungi > Ascomycetes > Sordariomycetes)
Genes are placed on KEGG's reference pathway by orthology. The organism may not use every step.
Class: Metabolism > Carbohydrate metabolism

## Galacturonate degradation, fungi, galacturonate => glycerol (module M00630, complete in this genome)
1. D-Galacturonate => L-Galactonate. L-Galactonate + NADP+ <=> D-Galacturonate + NADPH + H+ (R07676, EC 1.1.1.365, 1.1.1.-). Catalysed by D-galacturonate reductase: FVEG_04797; D-galacturonate reductase: FVEG_02550. Alternatively: L-Galactonate + NAD+ <=> D-Galacturonate + NADH + H+ (R10565, EC 1.1.1.-). Catalysed by D-galacturonate reductase: FVEG_04797.
2. L-Galactonate => 2-Dehydro-3-deoxy-L-galactonate. L-Galactonate <=> 2-Dehydro-3-deoxy-L-galactonate + H2O (R10532, EC 4.2.1.146). Catalysed by L-galactonate dehydratase: FVEG_03852, FVEG_12512, FVEG_12549.
3. 2-Dehydro-3-deoxy-L-galactonate => L-Glyceraldehyde. 2-Dehydro-3-deoxy-L-galactonate <=> Pyruvate + L-Glyceraldehyde (R10550, EC 4.1.2.54). Catalysed by L-threo-3-deoxy-hexylosonate aldolase: FVEG_04796.
4. L-Glyceraldehyde => Glycerol. L-Glyceraldehyde + NADPH + H+ <=> Glycerol + NADP+ (R10563, EC 1.1.1.372). Catalysed by L-glyceraldehyde reductase: FVEG_10413, FVEG_13481.

## Pectin degradation (module M00081, complete in this genome)
1. Pectin => Pectate. Pectin + n H2O <=> n Methanol + Pectate (R02362, EC 3.1.1.11). Catalysed by pectinesterase: FVEG_10795.
2. Pectate => Digalacturonate. Pectate + H2O <=> Digalacturonate + Pectate (R02360, EC 3.2.1.15). Catalysed by polygalacturonase: FVEG_08451, FVEG_11787, FVEG_13516.
3. Digalacturonate => D-Galacturonate. Digalacturonate + H2O <=> 2 D-Galacturonate (R07413, EC 3.2.1.67). Catalysed by galacturan 1,4-alpha-galacturonidase: FVEG_05801, FVEG_12338, FVEG_12744.

## Glucuronate pathway (uronate pathway) (module M00014, partly present)
1. UDP-glucose <=> UDP-glucuronate. UDP-glucose + H2O + 2 NAD+ <=> UDP-glucuronate + 2 NADH + 2 H+ (R00286, EC 1.1.1.22). Catalysed by UDPglucose 6-dehydrogenase: FVEG_10421.
2. UDP-glucuronate <=> beta-D-Glucuronoside. Reaction R01383. No gene is listed for this step.
3. beta-D-Glucuronoside => D-Glucuronate. H2O + beta-D-Glucuronoside <=> D-Glucuronate + Alcohol (R01478, EC 3.2.1.31). Catalysed by beta-glucuronidase: FVEG_04304.
4. D-Glucuronate <=> L-Gulonate. L-Gulonate + NADP+ <=> D-Glucuronate + NADPH + H+ (R01481, EC 1.1.1.2). Catalysed by alcohol dehydrogenase (NADP+): FVEG_03354, FVEG_05504, FVEG_06629, FVEG_09785.
5. L-Gulonate <=> 3-Dehydro-L-gulonate. Reaction R02640. No gene is listed for this step.
6. 3-Dehydro-L-gulonate <=> L-Xylulose. Reaction R01905. No gene is listed for this step.
7. L-Xylulose <=> Xylitol. Xylitol + NADP+ <=> L-Xylulose + NADPH + H+ (R01904, EC 1.1.1.10). Catalysed by L-xylulose reductase: FVEG_02747, FVEG_03028.
8. Xylitol <=> D-Xylulose. Xylitol + NAD+ <=> D-Xylulose + NADH + H+ (R01896, EC 1.1.1.14, 1.1.1.9). Catalysed by L-iditol 2-dehydrogenase: FVEG_02551, FVEG_04154; D-xylulose reductase: FVEG_10437.
9. D-Xylulose <=> D-Xylulose 5-phosphate. ATP + D-Xylulose <=> ADP + D-Xylulose 5-phosphate (R01639, EC 2.7.1.17). Catalysed by xylulokinase: FVEG_07018.

## Further reactions
D-Glucose 1-phosphate => UDP-glucose. UTP + D-Glucose 1-phosphate <=> Diphosphate + UDP-glucose (R00289, EC 2.7.7.9). Catalysed by UTP--glucose-1-phosphate uridylyltransferase: FVEG_00978.
Xylitol <=> D-Xylose. Xylitol + NADP+ <=> D-Xylose + NADPH + H+ (R01431, EC 1.1.1.307, 1.1.1.431). Catalysed by D-xylose reductase: FVEG_08194, FVEG_09602.
D-Xylose => D-Xylonolactone. D-Xylose + NADP+ <=> D-Xylonolactone + NADPH + H+ (R01430, EC 1.1.1.179). Catalysed by dihydrodiol dehydrogenase / D-xylose 1-dehydrogenase (NADP): FVEG_12356.
D-Xylose => Xylitol. Xylitol + NAD+ <=> D-Xylose + NADH + H+ (R09477, EC 1.1.1.307, 1.1.1.430). Catalysed by D-xylose reductase: FVEG_08194, FVEG_09602.
Pectate => D-Galacturonate. Pectate + H2O <=> D-Galacturonate + Pectate (R01982, EC 3.2.1.15, 3.2.1.67). Catalysed by polygalacturonase: FVEG_08451, FVEG_11787, FVEG_13516; galacturan 1,4-alpha-galacturonidase: FVEG_05801, FVEG_12338, FVEG_12744.
Pectate => 4-(4-Deoxy-alpha-D-gluc-4-enuronosyl)-D-galacturonate. Pectate <=> 4-(4-Deoxy-alpha-D-gluc-4-enuronosyl)-D-galacturonate + Pectate (R02361, EC 4.2.2.2). Catalysed by pectate lyase: FVEG_03818, FVEG_10101, FVEG_11233, FVEG_12279, FVEG_13956; pectate lyase: FVEG_02724, FVEG_03519, FVEG_08734, FVEG_09387, FVEG_10102, FVEG_10862, FVEG_12434.
2-Dehydro-3-deoxy-D-gluconate <=> (4S)-4,6-Dihydroxy-2,5-dioxohexanoate. 2-Dehydro-3-deoxy-D-gluconate + NAD+ <=> (4S)-4,6-Dihydroxy-2,5-dioxohexanoate + NADH + H+ (R01542, EC 1.1.1.127). Catalysed by 2-dehydro-3-deoxy-D-gluconate 5-dehydrogenase: FVEG_02552, FVEG_10087.
D-Ribulose 5-phosphate <=> D-Xylulose 5-phosphate (R01529, EC 5.1.3.1). Catalysed by ribulose-phosphate 3-epimerase: FVEG_01153.
D-Ribulose <=> D-Ribulose 5-phosphate. ATP + D-Ribulose <=> ADP + D-Ribulose 5-phosphate (R01526, EC 2.7.1.47). Catalysed by D-ribulokinase: FVEG_09508.
L-Arabitol <=> L-Xylulose. L-Arabitol + NAD+ <=> L-Xylulose + NADH + H+ (R01903, EC 1.1.1.12). Catalysed by L-arabinitol 4-dehydrogenase: FVEG_00541, FVEG_08197.
D-Arabitol <=> D-Ribulose. D-Arabitol + NAD+ <=> D-Ribulose + NADH + H+ (R07134, EC 1.1.1.250). Catalysed by D-arabinitol 2-dehydrogenase: FVEG_02183.

## Other genes on the map
FVEG_03564: D-xylulose reductase

## Modules complete in this genome
Galacturonate degradation, fungi, galacturonate => glycerol (M00630)
Pectin degradation (M00081)
